Fatty acid synthesis in Brevundimonas diminuta 470 4 (part 1 of 2)
Subsystem of AGORA2 Brevundimonas diminuta 470 4, a genome-scale metabolic model of Brevundimonas diminuta 470 4, version 2.01. It holds 162 reactions and 33 genes.

- cis-dec-3-enoyl-[acyl-carrier protein] (n-C10:1) + H+ + Malonyl-[acyl-carrier protein] => 3-oxo-cis-dodec-5-enoyl-[acyl-carrier protein] + acyl carrier protein + CO2 in the cytosol. 3-oxoacyl-[acyl-carrier-protein] synthase (n-C12:1) (EC 2.3.1.41), no gene assigned.
- H+ + Malonyl-[acyl-carrier protein] + cis-tetradec-7-enoyl-[acyl-carrier protein] (n-C14:1) => 3-oxo-cis-palm-9-eoyl-[acyl-carrier protein] + acyl carrier protein + CO2 in the cytosol. 3-oxoacyl-[acyl-carrier-protein] synthase (n-C16:1) (EC 2.3.1.41), no gene assigned.
- H+ + cis-hexadec-9-enoyl-[acyl-carrier protein] (n-C16:1) + Malonyl-[acyl-carrier protein] => 3-oxo-cis-vacc-11-enoyl-[acyl-carrier protein] + acyl carrier protein + CO2 in the cytosol. 3-oxoacyl-[acyl-carrier-protein] synthase (n-C18:1) (EC 2.3.1.41), no gene assigned.
- 2-methylpropionyl-ACP,isobutyryl-ACP + H+ + Malonyl-[acyl-carrier protein] => 4-methyl-3-oxo-pentanoyl-ACP + acyl carrier protein + CO2 in the cytosol. 2-methylpropionyl-ACPmalonyl-[acyl-carrier-protein] C-acyltransferase (decarboxylating) (EC 2.3.1.41), encoded by g.29103.CDS.1444 and (g.29103.CDS.3060 or g.29103.CDS.1209).
- 4-methyl-3-oxo-pentanoyl-ACP + H+ + NADPH <=> 4-methyl-3-hydroxy-pentanoyl-ACP + NADP+ in the cytosol. 4-methyl-3-oxo-pentanoyl-ACPNADP+ oxidoreductase (EC 1.1.1.100), encoded by g.29103.CDS.2569 or g.29103.CDS.1280 or g.29103.CDS.2815 or g.29103.CDS.384 or g.29103.CDS.1662 or g.29103.CDS.1747 or g.29103.CDS.1751 or g.29103.CDS.2985 or g.29103.CDS.1652 or g.29103.CDS.1915 or g.29103.CDS.689 or g.29103.CDS.618.
- 3-methylbutanoyl-ACP,isovaleryl-ACP + H+ + Malonyl-[acyl-carrier protein] => 5-methyl-3-oxo-hexanoyl-ACP + acyl carrier protein + CO2 in the cytosol. 3-methylbutanoyl-ACPmalonyl-[acyl-carrier-protein] C-acyltransferase (decarboxylating) (EC 2.3.1.41), encoded by (g.29103.CDS.1209 or g.29103.CDS.3060) and g.29103.CDS.1444.
- 5-methyl-3-oxo-hexanoyl-ACP + H+ + NADPH <=> 5-methyl-3-hydroxy-hexanoyl-ACP + NADP+ in the cytosol. 5-methyl-3-oxo-hexanoyl-ACPNADP+ oxidoreductase (EC 1.1.1.100), encoded by g.29103.CDS.1280 or g.29103.CDS.2569 or g.29103.CDS.2815 or g.29103.CDS.1747 or g.29103.CDS.1751 or g.29103.CDS.384 or g.29103.CDS.1662 or g.29103.CDS.618 or g.29103.CDS.689 or g.29103.CDS.1652 or g.29103.CDS.2985 or g.29103.CDS.1915.
- 5-methyl-3-hydroxy-hexanoyl-ACP => 5-methyl-trans-hex-2-enoyl-ACP + H2O in the cytosol. 5-methyl-3-hydroxy-hexanoyl-ACP hydro-lyase (EC 4.2.1.59), no gene assigned.
- 5-methyl-trans-hex-2-enoyl-ACP + H+ + NADPH => 5-methyl-hexanoyl-ACP + NADP+ in the cytosol. 5mthex2eACP[c][e]:nad[c]P+ oxidoreductase (A-specific) (EC 1.3.1.10), encoded by g.29103.CDS.1056.
- 5-methyl-hexanoyl-ACP + H+ + Malonyl-[acyl-carrier protein] => 7-methyl-3-oxo-octanoyl-ACP + acyl carrier protein + CO2 in the cytosol. 5-methyl-hexanoyl-ACPmalonyl-[acyl-carrier-protein] C-acyltransferase (decarboxylating) (EC 2.3.1.41), encoded by g.29103.CDS.1444 and (g.29103.CDS.3060 or g.29103.CDS.1209).
- 7-methyl-3-oxo-octanoyl-ACP + H+ + NADPH <=> 7-methyl-3-hydroxy-octanoyl-ACP + NADP+ in the cytosol. 7-methyl-3-oxo-octanoyl-ACPNADP+ oxidoreductase (EC 1.1.1.100), encoded by g.29103.CDS.689 or g.29103.CDS.618 or g.29103.CDS.2985 or g.29103.CDS.1915 or g.29103.CDS.1652 or g.29103.CDS.1747 or g.29103.CDS.1751 or g.29103.CDS.384 or g.29103.CDS.1662 or g.29103.CDS.2815 or g.29103.CDS.1280 or g.29103.CDS.2569.
- 7-methyl-3-hydroxy-octanoyl-ACP => 7-methyl-trans-oct-2-enoyl-ACP + H2O in the cytosol. 7-methyl-3-hydroxy-octanoyl-ACP hydro-lyase (EC 4.2.1.59), no gene assigned.
- 7-methyl-trans-oct-2-enoyl-ACP + H+ + NADPH => 7-methyl-octanoyl-ACP + NADP+ in the cytosol. 7mtoct2eACP[c][e]:nad[c]P+ oxidoreductase (A-specific) (EC 1.3.1.10), encoded by g.29103.CDS.1056.
- 7-methyl-octanoyl-ACP + H+ + Malonyl-[acyl-carrier protein] => 9-methyl-3-oxo-decanoyl-ACP + acyl carrier protein + CO2 in the cytosol. 7-methyl-octanoyl-ACPmalonyl-[acyl-carrier-protein] C-acyltransferase (decarboxylating) (EC 2.3.1.41), encoded by (g.29103.CDS.1209 or g.29103.CDS.3060) and g.29103.CDS.1444.
- 9-methyl-3-oxo-decanoyl-ACP + H+ + NADPH <=> 9-methyl-3-hydroxy-decanoyl-ACP + NADP+ in the cytosol. 9-methyl-3-oxo-decanoyl-ACPNADP+ oxidoreductase (EC 1.1.1.100), encoded by g.29103.CDS.1747 or g.29103.CDS.1751 or g.29103.CDS.384 or g.29103.CDS.1662 or g.29103.CDS.618 or g.29103.CDS.689 or g.29103.CDS.2985 or g.29103.CDS.1652 or g.29103.CDS.1915 or g.29103.CDS.1280 or g.29103.CDS.2569 or g.29103.CDS.2815.
- 9-methyl-3-hydroxy-decanoyl-ACP => 9-methyl-trans-dec-2-enoyl-ACP + H2O in the cytosol. 9-methyl-3-hydroxy-decanoyl-ACP hydro-lyase (EC 4.2.1.59), no gene assigned.
- 9-methyl-trans-dec-2-enoyl-ACP + H+ + NADPH => 9-methyl-decanoyl-ACP + NADP+ in the cytosol. 9mtdec2eACP[c][e]:nad[c]P+ oxidoreductase (A-specific (EC 1.3.1.10), encoded by g.29103.CDS.1056.
- 9-methyl-decanoyl-ACP + H+ + Malonyl-[acyl-carrier protein] => 11-methyl-3-oxo-dodecanoyl-ACP + acyl carrier protein + CO2 in the cytosol. 9-methyl-decanoyl-ACPmalonyl-[acyl-carrier-protein] C-acyltransferase (decarboxylating) (EC 2.3.1.41), encoded by g.29103.CDS.1444 and (g.29103.CDS.3060 or g.29103.CDS.1209).
- 11-methyl-3-oxo-dodecanoyl-ACP + H+ + NADPH <=> 11-methyl-3-hydroxy-dodecanoyl-ACP + NADP+ in the cytosol. 11-methyl-3-oxo-dodecanoyl-ACPNADP+ oxidoreductase (EC 1.1.1.100), encoded by g.29103.CDS.618 or g.29103.CDS.689 or g.29103.CDS.1652 or g.29103.CDS.2985 or g.29103.CDS.1915 or g.29103.CDS.1751 or g.29103.CDS.1747 or g.29103.CDS.1662 or g.29103.CDS.384 or g.29103.CDS.2815 or g.29103.CDS.1280 or g.29103.CDS.2569.
- 11-methyl-3-hydroxy-dodecanoyl-ACP => 11-methyl-trans-dodec-2-enoyl-ACP + H2O in the cytosol. 11-methyl-3-hydroxy-dodecanoyl-ACP hydro-lyase (EC 4.2.1.59), no gene assigned.
- 11-methyl-trans-dodec-2-enoyl-ACP + H+ + NADPH => 11-methyl-dodecanoyl-ACP + NADP+ in the cytosol. 11mtddec2eACP[c][e]:nad[c]P+ oxidoreductase (A-specific) (EC 1.3.1.10), encoded by g.29103.CDS.1056.
- 11-methyl-dodecanoyl-ACP + H+ + Malonyl-[acyl-carrier protein] => 13-methyl-3-oxo-tetra-decanoyl-ACP + acyl carrier protein + CO2 in the cytosol. 11-methyl-dodecanoyl-ACPmalonyl-[acyl-carrier-protein] C-acyltransferase (decarboxylating) (EC 2.3.1.41), encoded by g.29103.CDS.1444 and (g.29103.CDS.1209 or g.29103.CDS.3060).
- 13-methyl-3-oxo-tetra-decanoyl-ACP + H+ + NADPH <=> 13-methyl-3-hydroxy-tetra-decanoyl-ACP + NADP+ in the cytosol. 13-methyl-3-oxo-tetra-decanoyl-ACPNADP+ oxidoreductase (EC 1.1.1.100), encoded by g.29103.CDS.1280 or g.29103.CDS.2569 or g.29103.CDS.2815 or g.29103.CDS.1747 or g.29103.CDS.1751 or g.29103.CDS.384 or g.29103.CDS.1662 or g.29103.CDS.689 or g.29103.CDS.618 or g.29103.CDS.2985 or g.29103.CDS.1652 or g.29103.CDS.1915.
- 13-methyl-3-hydroxy-tetra-decanoyl-ACP => 13-methyl-trans-tetra-dec-2-enoyl-ACP + H2O in the cytosol. 13-methyl-3-hydroxy-tetra-decanoyl-ACP hydro-lyase (EC 4.2.1.59), no gene assigned.
- 13-methyl-trans-tetra-dec-2-enoyl-ACP + H+ + NADPH => 13-methyl-tetra-decanoyl-ACP + NADP+ in the cytosol. 13mtmrs2eACP[c][e]:nad[c]P+ oxidoreductase (A-specific) (EC 1.3.1.10), encoded by g.29103.CDS.1056.
- 13-methyl-tetra-decanoyl-ACP + H+ + Malonyl-[acyl-carrier protein] => 15-methyl-3-oxo-hexa-decanoyl-ACP + acyl carrier protein + CO2 in the cytosol. 13-methyl-tetra-decanoyl-ACPmalonyl-[acyl-carrier-protein] C-acyltransferase (decarboxylating) (EC 2.3.1.41), encoded by (g.29103.CDS.1209 or g.29103.CDS.3060) and g.29103.CDS.1444.
- 15-methyl-3-oxo-hexa-decanoyl-ACP + H+ + NADPH <=> 15-methyl-3-hydroxy-hexa-decanoyl-ACP + NADP+ in the cytosol. 15-methyl-3-oxo-hexa-decanoyl-ACPNADP+ oxidoreductase (EC 1.1.1.100), encoded by g.29103.CDS.1662 or g.29103.CDS.384 or g.29103.CDS.1747 or g.29103.CDS.1751 or g.29103.CDS.1915 or g.29103.CDS.2985 or g.29103.CDS.1652 or g.29103.CDS.689 or g.29103.CDS.618 or g.29103.CDS.2569 or g.29103.CDS.1280 or g.29103.CDS.2815.
- 15-methyl-3-hydroxy-hexa-decanoyl-ACP => 15-methyl-trans-hexa-dec-2-enoyl-ACP + H2O in the cytosol. 15-methyl-3-hydroxy-hexa-decanoyl-ACP hydro-lyase (EC 4.2.1.59), no gene assigned.
- 15-methyl-trans-hexa-dec-2-enoyl-ACP + H+ + NADPH => 15-methyl-hexa-decanoyl-ACP + NADP+ in the cytosol. 15mtpalm2eACP[c][e]:nad[c]P+ oxidoreductase (A-specific) (EC 1.3.1.10), encoded by g.29103.CDS.1056.
- 15-methyl-trans-hexa-dec-2-enoyl-ACP + H+ + NADH => 15-methyl-hexa-decanoyl-ACP + NAD+ in the cytosol. 15-methyl-trans-hexa-dec-2-enoyl-ACPNAD+ oxidoreductase (A-specific) (EC 1.3.1.9), encoded by g.29103.CDS.2226.
- 13-methyl-trans-tetra-dec-2-enoyl-ACP + H+ + NADH => 13-methyl-tetra-decanoyl-ACP + NAD+ in the cytosol. 13-methyl-trans-tetra-dec-2-enoyl-ACPNAD+ oxidoreductase (A-specific) (EC 1.3.1.9), encoded by g.29103.CDS.2226.
- 11-methyl-trans-dodec-2-enoyl-ACP + H+ + NADH => 11-methyl-dodecanoyl-ACP + NAD+ in the cytosol. 11-methyl-trans-dodec-2-enoyl-ACPNAD+ oxidoreductase (A-specific) (EC 1.3.1.9), encoded by g.29103.CDS.2226.
- 9-methyl-trans-dec-2-enoyl-ACP + H+ + NADH => 9-methyl-decanoyl-ACP + NAD+ in the cytosol. 9-methyl-trans-dec-2-enoyl-ACPNAD+ oxidoreductase (A-specific) (EC 1.3.1.9), encoded by g.29103.CDS.2226.
- 7-methyl-trans-oct-2-enoyl-ACP + H+ + NADH => 7-methyl-octanoyl-ACP + NAD+ in the cytosol. 7-methyl-trans-oct-2-enoyl-ACPNAD+ oxidoreductase (A-specific) (EC 1.3.1.9), encoded by g.29103.CDS.2226.
- 5-methyl-trans-hex-2-enoyl-ACP + H+ + NADH => 5-methyl-hexanoyl-ACP + NAD+ in the cytosol. 5-methyl-trans-hex-2-enoyl-ACPNAD+ oxidoreductase (A-specific) (EC 1.3.1.9), encoded by g.29103.CDS.2226.
- 2-methylbutanoyl-ACP,2-methylbutyryl-ACP + H+ + Malonyl-[acyl-carrier protein] => 4-methyl-3-oxo-hexanoyl-ACP + acyl carrier protein + CO2 in the cytosol. 4-methyl-3-oxo-hexanoyl-ACPmalonyl-[acyl-carrier-protein] C-acyltransferase (decarboxylating) (EC 2.3.1.41), encoded by (g.29103.CDS.1209 or g.29103.CDS.3060) and g.29103.CDS.1444.
- 4-methyl-3-oxo-hexanoyl-ACP + H+ + NADPH <=> 4-methyl-3-hydroxy-hexanoyl-ACP + NADP+ in the cytosol. 4-methyl-3-oxo-hexanoyl-ACPNADP+ oxidoreductase (EC 1.1.1.100), encoded by g.29103.CDS.2985 or g.29103.CDS.1915 or g.29103.CDS.1652 or g.29103.CDS.618 or g.29103.CDS.689 or g.29103.CDS.384 or g.29103.CDS.1662 or g.29103.CDS.1747 or g.29103.CDS.1751 or g.29103.CDS.2815 or g.29103.CDS.2569 or g.29103.CDS.1280.
- 4-methyl-3-hydroxy-hexanoyl-ACP => 4-methyl-trans-hex-2-enoyl-ACP + H2O in the cytosol. 4-methyl-3-hydroxy-hexanoyl-ACP hydro-lyase (EC 4.2.1.59), no gene assigned.
- 4-methyl-trans-hex-2-enoyl-ACP + H+ + NADPH => 4-methyl-hexanoyl-ACP + NADP+ in the cytosol. 4mthex2eACP[c][e]:nad[c]P+ oxidoreductase (A-specific) (EC 1.3.1.10), encoded by g.29103.CDS.1056.
- 4-methyl-hexanoyl-ACP + H+ + Malonyl-[acyl-carrier protein] => 6-methyl-3-oxo-octanoyl-ACP + acyl carrier protein + CO2 in the cytosol. 4-methyl-hexanoyl-ACPmalonyl-[acyl-carrier-protein] C-acyltransferase (decarboxylating) (EC 2.3.1.41), encoded by (g.29103.CDS.1209 or g.29103.CDS.3060) and g.29103.CDS.1444.
- 6-methyl-3-oxo-octanoyl-ACP + H+ + NADPH <=> 6-methyl-3-hydroxy-octanoyl-ACP + NADP+ in the cytosol. 6-methyl-3-oxo-octanoyl-ACPNADP+ oxidoreductase (EC 1.1.1.100), encoded by g.29103.CDS.1915 or g.29103.CDS.2985 or g.29103.CDS.1652 or g.29103.CDS.689 or g.29103.CDS.618 or g.29103.CDS.384 or g.29103.CDS.1662 or g.29103.CDS.1751 or g.29103.CDS.1747 or g.29103.CDS.2815 or g.29103.CDS.2569 or g.29103.CDS.1280.
- 6-methyl-3-hydroxy-octanoyl-ACP => 6-methyl-trans-oct-2-enoyl-ACP + H2O in the cytosol. 6-methyl-3-hydroxy-octanoyl-ACP hydro-lyase (EC 4.2.1.59), no gene assigned.
- 6-methyl-trans-oct-2-enoyl-ACP + H+ + NADPH => 6-methyl-octanoyl-ACP + NADP+ in the cytosol. 6mtoct2eACP[c][e]:nad[c]P+ oxidoreductase (A-specific) (EC 1.3.1.10), encoded by g.29103.CDS.1056.
- 6-methyl-octanoyl-ACP + H+ + Malonyl-[acyl-carrier protein] => 8-methyl-3-oxo-decanoyl-ACP + acyl carrier protein + CO2 in the cytosol. 6-methyl-octanoyl-ACPmalonyl-[acyl-carrier-protein] C-acyltransferase (decarboxylating) (EC 2.3.1.41), encoded by (g.29103.CDS.1209 or g.29103.CDS.3060) and g.29103.CDS.1444.
- 8-methyl-3-oxo-decanoyl-ACP + H+ + NADPH <=> 8-methyl-3-hydroxy-decanoyl-ACP + NADP+ in the cytosol. 8-methyl-3-oxo-decanoyl-ACPNADP+ oxidoreductase (EC 1.1.1.100), encoded by g.29103.CDS.2815 or g.29103.CDS.2569 or g.29103.CDS.1280 or g.29103.CDS.1915 or g.29103.CDS.2985 or g.29103.CDS.1652 or g.29103.CDS.689 or g.29103.CDS.618 or g.29103.CDS.384 or g.29103.CDS.1662 or g.29103.CDS.1747 or g.29103.CDS.1751.
- 8-methyl-3-hydroxy-decanoyl-ACP => 8-methyl-trans-dec-2-enoyl-ACP + H2O in the cytosol. 8-methyl-3-hydroxy-decanoyl-ACP hydro-lyase (EC 4.2.1.59), no gene assigned.
- 8-methyl-trans-dec-2-enoyl-ACP + H+ + NADPH => 8-methyl-decanoyl-ACP + NADP+ in the cytosol. 8mtdec2eACP[c][e]:nad[c]P+ oxidoreductase (A-specific) (EC 1.3.1.10), encoded by g.29103.CDS.1056.
- 8-methyl-decanoyl-ACP + H+ + Malonyl-[acyl-carrier protein] => 10-methyl-3-oxo-dodecanoyl-ACP + acyl carrier protein + CO2 in the cytosol. 8-methyl-decanoyl-ACPmalonyl-[acyl-carrier-protein] C-acyltransferase (decarboxylating) (EC 2.3.1.41), encoded by g.29103.CDS.1444 and (g.29103.CDS.1209 or g.29103.CDS.3060).
- 10-methyl-3-oxo-dodecanoyl-ACP + H+ + NADPH <=> 10-methyl-3-hydroxy-dodecanoyl-ACP + NADP+ in the cytosol. 10-methyl-3-oxo-dodecanoyl-ACPNADP+ oxidoreductase (EC 1.1.1.100), encoded by g.29103.CDS.2815 or g.29103.CDS.2569 or g.29103.CDS.1280 or g.29103.CDS.1652 or g.29103.CDS.2985 or g.29103.CDS.1915 or g.29103.CDS.689 or g.29103.CDS.618 or g.29103.CDS.384 or g.29103.CDS.1662 or g.29103.CDS.1747 or g.29103.CDS.1751.
- 10-methyl-3-hydroxy-dodecanoyl-ACP => 10-methyl-trans-dodec-2-enoyl-ACP + H2O in the cytosol. 10-methyl-3-hydroxy-dodecanoyl-ACP hydro-lyase (EC 4.2.1.59), no gene assigned.
- 10-methyl-trans-dodec-2-enoyl-ACP + H+ + NADPH => 10-methyl-dodecanoyl-ACP + NADP+ in the cytosol. 10mtddec2eACP[c][e]:nad[c]P+ oxidoreductase (A-specific) (EC 1.3.1.10), encoded by g.29103.CDS.1056.
- 10-methyl-dodecanoyl-ACP + H+ + Malonyl-[acyl-carrier protein] => 12-methyl-3-oxo-tetra-decanoyl-ACP + acyl carrier protein + CO2 in the cytosol. 10-methyl-dodecanoyl-ACPmalonyl-[acyl-carrier-protein] C-acyltransferase (decarboxylating) (EC 2.3.1.41), encoded by (g.29103.CDS.1209 or g.29103.CDS.3060) and g.29103.CDS.1444.
- 12-methyl-3-oxo-tetra-decanoyl-ACP + H+ + NADPH <=> 12-methyl-3-hydroxy-tetra-decanoyl-ACP + NADP+ in the cytosol. 12-methyl-3-oxo-tetra-decanoyl-ACPNADP+ oxidoreductase (EC 1.1.1.100), encoded by g.29103.CDS.1662 or g.29103.CDS.384 or g.29103.CDS.1747 or g.29103.CDS.1751 or g.29103.CDS.2985 or g.29103.CDS.1652 or g.29103.CDS.1915 or g.29103.CDS.689 or g.29103.CDS.618 or g.29103.CDS.2569 or g.29103.CDS.1280 or g.29103.CDS.2815.
- 12-methyl-3-hydroxy-tetra-decanoyl-ACP => 12-methyl-trans-tetra-dec-2-enoyl-ACP + H2O in the cytosol. 12-methyl-3-hydroxy-tetra-decanoyl-ACP hydro-lyase (EC 4.2.1.59), no gene assigned.
- 12-methyl-trans-tetra-dec-2-enoyl-ACP + H+ + NADPH => 12-methyl-tetra-decanoyl-ACP + NADP+ in the cytosol. 12mtmrs2eACP[c][e]:nad[c]P+ oxidoreductase (A-specific) (EC 1.3.1.10), encoded by g.29103.CDS.1056.
- 12-methyl-tetra-decanoyl-ACP + H+ + Malonyl-[acyl-carrier protein] => 14-methyl-3-oxo-hexa-decanoyl-ACP + acyl carrier protein + CO2 in the cytosol. 12-methyl-tetra-decanoyl-ACPmalonyl-[acyl-carrier-protein] C-acyltransferase (decarboxylating) (EC 2.3.1.41), encoded by g.29103.CDS.1444 and (g.29103.CDS.3060 or g.29103.CDS.1209).
- 14-methyl-3-oxo-hexa-decanoyl-ACP + H+ + NADPH <=> 14-methyl-3-hydroxy-hexa-decanoyl-ACP + NADP+ in the cytosol. 14-methyl-3-oxo-hexa-decanoyl-ACPNADP+ oxidoreductase (EC 1.1.1.100), encoded by g.29103.CDS.1915 or g.29103.CDS.2985 or g.29103.CDS.1652 or g.29103.CDS.689 or g.29103.CDS.618 or g.29103.CDS.384 or g.29103.CDS.1662 or g.29103.CDS.1751 or g.29103.CDS.1747 or g.29103.CDS.2815 or g.29103.CDS.2569 or g.29103.CDS.1280.
- 14-methyl-3-hydroxy-hexa-decanoyl-ACP => 14-methyl-trans-hexa-dec-2-enoyl-ACP + H2O in the cytosol. 14-methyl-3-hydroxy-hexa-decanoyl-ACP hydro-lyase (EC 4.2.1.59), no gene assigned.
- 14-methyl-trans-hexa-dec-2-enoyl-ACP + H+ + NADPH => 14-methyl-hexa-decanoyl-ACP + NADP+ in the cytosol. 14mtpalm2eACP[c][e]:nad[c]P+ oxidoreductase (A-specific) (EC 1.3.1.10), encoded by g.29103.CDS.1056.
- 14-methyl-trans-hexa-dec-2-enoyl-ACP + H+ + NADH => 14-methyl-hexa-decanoyl-ACP + NAD+ in the cytosol. 14-methyl-trans-hexa-dec-2-enoyl-ACPNAD+ oxidoreductase (A-specific) (EC 1.3.1.9), encoded by g.29103.CDS.2226.
- 12-methyl-trans-tetra-dec-2-enoyl-ACP + H+ + NADH => 12-methyl-tetra-decanoyl-ACP + NAD+ in the cytosol. 12-methyl-trans-tetra-dec-2-enoyl-ACPNAD+ oxidoreductase (A-specific) (EC 1.3.1.9), encoded by g.29103.CDS.2226.
- 10-methyl-trans-dodec-2-enoyl-ACP + H+ + NADH => 10-methyl-dodecanoyl-ACP + NAD+ in the cytosol. 10-methyl-trans-dodec-2-enoyl-ACPNAD+ oxidoreductase (A-specific) (EC 1.3.1.9), encoded by g.29103.CDS.2226.
- 8-methyl-trans-dec-2-enoyl-ACP + H+ + NADH => 8-methyl-decanoyl-ACP + NAD+ in the cytosol. 8-methyl-trans-dec-2-enoyl-ACPNAD+ oxidoreductase (A-specific) (EC 1.3.1.9), encoded by g.29103.CDS.2226.
- 6-methyl-trans-oct-2-enoyl-ACP + H+ + NADH => 6-methyl-octanoyl-ACP + NAD+ in the cytosol. 6-methyl-trans-oct-2-enoyl-ACPNAD+ oxidoreductase (A-specific) (EC 1.3.1.9), encoded by g.29103.CDS.2226.
- 4-methyl-trans-hex-2-enoyl-ACP + H+ + NADH => 4-methyl-hexanoyl-ACP + NAD+ in the cytosol. 4-methyl-trans-hex-2-enoyl-ACPNAD+ oxidoreductase (A-specific) (EC 1.3.1.9), encoded by g.29103.CDS.2226.
- 10-methyl-trans-undec-2-enoyl-ACP + H+ + NADPH => 10-methyl-undecanoyl-ACP + NADP+ in the cytosol. 10mtundec2eACP[c][e]:nad[c]P+ oxidoreductase (A-specific) (EC 1.3.1.10), encoded by g.29103.CDS.1056.
- 10-methyl-undecanoyl-ACP + H+ + Malonyl-[acyl-carrier protein] => 12-methyl-3-oxo-tridecanoyl-ACP + acyl carrier protein + CO2 in the cytosol. 10-methyl-undecanoyl-ACPmalonyl-[acyl-carrier-protein] C-acyltransferase (decarboxylating) (EC 2.3.1.41), encoded by (g.29103.CDS.3060 or g.29103.CDS.1209) and g.29103.CDS.1444.
- 12-methyl-3-oxo-tridecanoyl-ACP + H+ + NADPH <=> 12-methyl-3-hydroxy-tridecanoyl-ACP + NADP+ in the cytosol. 12-methyl-3-oxo-tridecanoyl-ACPNADP+ oxidoreductase (EC 1.1.1.100), encoded by g.29103.CDS.2815 or g.29103.CDS.1280 or g.29103.CDS.2569 or g.29103.CDS.689 or g.29103.CDS.618 or g.29103.CDS.1652 or g.29103.CDS.2985 or g.29103.CDS.1915 or g.29103.CDS.1751 or g.29103.CDS.1747 or g.29103.CDS.1662 or g.29103.CDS.384.
- 10-methyl-trans-undec-2-enoyl-ACP + H+ + NADH => 10-methyl-undecanoyl-ACP + NAD+ in the cytosol. 10-methyl-trans-undec-2-enoyl-ACPNAD+ oxidoreductase (A-specific) (EC 1.3.1.9), encoded by g.29103.CDS.2226.
- H+ + NADH + trans-3-cis-5-dodecenoyl-[acyl-carrier protein] => cis-dodec-5-enoyl-[acyl-carrier protein] (n-C12:1) + NAD+ in the cytosol. enoyl-[acyl-carrier-protein] reductase (NADH) (n-C12:1) (EC 1.3.1.9), no gene assigned.
- cis-dodec-5-enoyl-[acyl-carrier protein] (n-C12:1) + H+ + Malonyl-[acyl-carrier protein] => 3-oxo-cis-myristol-7-eoyl-[acyl-carrier protein] + acyl carrier protein + CO2 in the cytosol. 3-oxoacyl-[acyl-carrier-protein] synthase (n-C14:1) (EC 2.3.1.41), no gene assigned.
- 12-methyl-trans-tridec-2-enoyl-ACP + H+ + NADPH => 12-methyl-tridecanoyl-ACP + NADP+ in the cytosol. 12mttritec2eACP[c][e]:nad[c]P+ oxidoreductase (A-specific) (EC 1.3.1.10), encoded by g.29103.CDS.1056.
- 12-methyl-tridecanoyl-ACP + H+ + Malonyl-[acyl-carrier protein] => 14-methyl-3-oxo-pentadecanoyl-ACP + acyl carrier protein + CO2 in the cytosol. 12-methyl-tridecanoyl-ACPmalonyl-[acyl-carrier-protein] C-acyltransferase (decarboxylating) (EC 2.3.1.41), encoded by g.29103.CDS.1444 and (g.29103.CDS.1209 or g.29103.CDS.3060).
- 14-methyl-3-oxo-pentadecanoyl-ACP + H+ + NADPH <=> 14-methyl-3-hydroxy-pentadecanoyl-ACP + NADP+ in the cytosol. 14-methyl-3-oxo-pentadecanoyl-ACPNADP+ oxidoreductase (EC 1.1.1.100), encoded by g.29103.CDS.2985 or g.29103.CDS.1652 or g.29103.CDS.1915 or g.29103.CDS.618 or g.29103.CDS.689 or g.29103.CDS.1662 or g.29103.CDS.384 or g.29103.CDS.1747 or g.29103.CDS.1751 or g.29103.CDS.2815 or g.29103.CDS.2569 or g.29103.CDS.1280.
- 12-methyl-trans-tridec-2-enoyl-ACP + H+ + NADH => 12-methyl-tridecanoyl-ACP + NAD+ in the cytosol. 12-methyl-trans-tridec-2-enoyl-ACPNAD+ oxidoreductase (A-specific) (EC 1.3.1.9), encoded by g.29103.CDS.2226.
- 14-methyl-trans-pentadec-2-enoyl-ACP + H+ + NADPH => 14-methyl-pentadecanoyl-ACP + NADP+ in the cytosol. 14mtpentdec2eACP[c][e]:nad[c]P+ oxidoreductase (A-specific) (EC 1.3.1.10), encoded by g.29103.CDS.1056.
- 14-methyl-trans-pentadec-2-enoyl-ACP + H+ + NADH => 14-methyl-pentadecanoyl-ACP + NAD+ in the cytosol. 14-methyl-trans-pentadec-2-enoyl-ACPNAD+ oxidoreductase (A-specific) (EC 1.3.1.9), encoded by g.29103.CDS.2226.
- H+ + NADH + trans-octadec-2-enoyl-[acyl-carrier protein] => NAD+ + Octadecanoyl-ACP (n-C18:0ACP) in the cytosol. enoyl-[acyl-carrier-protein] reductase (NADH) (n-C18:0) (EC 1.3.1.9), encoded by g.29103.CDS.2226.
- H+ + NADPH + trans-octadec-2-enoyl-[acyl-carrier protein] => NADP+ + Octadecanoyl-ACP (n-C18:0ACP) in the cytosol. enoyl-[acyl-carrier-protein] reductase (NADPH) (n-C18:0) (EC 1.3.1.10), encoded by g.29103.CDS.1056.
- 4-methyl-trans-pent-2-enoyl-ACP + H+ + NADPH => 4-methyl-pentanoyl-ACP + NADP+ in the cytosol. 4mtpent2eACP[c][e]:nad[c]P+ oxidoreductase (A-specific) (EC 1.3.1.10), encoded by g.29103.CDS.1056.
- 4-methyl-pentanoyl-ACP + H+ + Malonyl-[acyl-carrier protein] => 6-methyl-3-oxo-heptanoyl-ACP + acyl carrier protein + CO2 in the cytosol. 4-methyl-pentanoyl-ACPmalonyl-[acyl-carrier-protein] C-acyltransferase (decarboxylating) (EC 2.3.1.41), encoded by g.29103.CDS.1444 and (g.29103.CDS.3060 or g.29103.CDS.1209).
- 6-methyl-3-oxo-heptanoyl-ACP + H+ + NADPH <=> 6-methyl-3-hydroxy-heptanoyl-ACP + NADP+ in the cytosol. 6-methyl-3-oxo-heptanoyl-ACPNADP+ oxidoreductase (EC 1.1.1.100), encoded by g.29103.CDS.384 or g.29103.CDS.1662 or g.29103.CDS.1747 or g.29103.CDS.1751 or g.29103.CDS.1652 or g.29103.CDS.2985 or g.29103.CDS.1915 or g.29103.CDS.618 or g.29103.CDS.689 or g.29103.CDS.2569 or g.29103.CDS.1280 or g.29103.CDS.2815.